Organism: Mycolicibacterium hassiacum DSM 44199. Proteins placed by automatic annotation (unreviewed entries).

Sub-pathway: FMN from riboflavin (ATP route)
Step 1 of 1: riboflavin kinase (EC 2.7.1.26); FAD synthase (EC 2.7.7.2). Genes: ribF (C731_1819, K5BK12)
  riboflavin + ATP = FMN + ADP + H(+) [RHEA:14357]
  FMN + ATP + H(+) = FAD + diphosphate [RHEA:17237]

Pathway: FMN biosynthesis (cofactor biosynthesis) in Mycolicibacterium hassiacum DSM 44199.
